Protoheme biosynthesis in Kingella oralis ATCC 51147

Class: Porphyrin-containing compound metabolism. Proteins placed by automatic annotation (unreviewed entries).

Sub-pathway: protoheme from protoporphyrin-IX
Step 1 of 1: protoporphyrin ferrochelatase (EC 4.98.1.1); coproporphyrin ferrochelatase (EC 4.99.1.9). Genes: hemH (GCWU000324_01145, C4GG78)
  heme b + 2 H(+) = protoporphyrin IX + Fe(2+) [RHEA:22584]
  Fe-coproporphyrin III + 2 H(+) = coproporphyrin III + Fe(2+) [RHEA:49572]

Not placed at a step:
Other members. Genes: GCWU000324_00961 (C4GFP5)
